Organism: Nocardioides soli. Proteins placed by automatic annotation (unreviewed entries).

Sub-pathway: L-histidine from 5-phospho-alpha-D-ribose 1-diphosphate
Step 1 of 9: ATP phosphoribosyltransferase (EC 2.4.2.17). Genes: hisG (FHU40_004266, A0A7W4W011)
  1-(5-phospho-beta-D-ribosyl)-ATP + diphosphate = 5-phospho-alpha-D-ribose 1-diphosphate + ATP [RHEA:18473]
Step 2 of 9: phosphoribosyl-ATP diphosphatase (EC 3.6.1.31). Genes: hisE (FHU40_004265, A0A7W4VZM0)
  1-(5-phospho-beta-D-ribosyl)-ATP + H2O = 1-(5-phospho-beta-D-ribosyl)-5'-AMP + diphosphate + H(+) [RHEA:22828]
Step 3 of 9: phosphoribosyl-AMP cyclohydrolase (EC 3.5.4.19); phosphoribosyl-ATP diphosphatase (EC 3.6.1.31). Genes: hisI (FHU40_000099, A0A7W4VRD7)
  1-(5-phospho-beta-D-ribosyl)-5'-AMP + H2O = 1-(5-phospho-beta-D-ribosyl)-5-[(5-phospho-beta-D-ribosylamino)methylideneamino]imidazole-4-carboxamide [RHEA:20049]
  1-(5-phospho-beta-D-ribosyl)-ATP + H2O = 1-(5-phospho-beta-D-ribosyl)-5'-AMP + diphosphate + H(+) [RHEA:22828]
Step 4 of 9: 1-(5-phosphoribosyl)-5-[(5-phosphoribosylamino)methylideneamino]imidazole-4-carboxamide isomerase (EC 5.3.1.16). Genes: hisA (FHU40_000105, A0A7W4VS12)
  1-(5-phospho-beta-D-ribosyl)-5-[(5-phospho-beta-D-ribosylamino)methylideneamino]imidazole-4-carboxamide = 5-[(5-phospho-1-deoxy-D-ribulos-1-ylimino)methylamino]-1-(5-phospho-beta-D-ribosyl)imidazole-4-carboxamide [RHEA:15469]
Step 5 of 9: imidazole glycerol-phosphate synthase (EC 4.3.2.10). Genes: hisF (FHU40_000104, A0A7W4VRT6)
  5-[(5-phospho-1-deoxy-D-ribulos-1-ylimino)methylamino]-1-(5-phospho-beta-D-ribosyl)imidazole-4-carboxamide + L-glutamine = D-erythro-1-(imidazol-4-yl)glycerol 3-phosphate + 5-amino-1-(5-phospho-beta-D-ribosyl)imidazole-4-carboxamide + L-glutamate + H(+) [RHEA:24793]
Step 5 of 9: imidazole glycerol-phosphate synthase (EC 4.3.2.10); glutaminase (EC 3.5.1.2). Genes: FHU40_000106 (A0A7W4VR90)
  5-[(5-phospho-1-deoxy-D-ribulos-1-ylimino)methylamino]-1-(5-phospho-beta-D-ribosyl)imidazole-4-carboxamide + L-glutamine = D-erythro-1-(imidazol-4-yl)glycerol 3-phosphate + 5-amino-1-(5-phospho-beta-D-ribosyl)imidazole-4-carboxamide + L-glutamate + H(+) [RHEA:24793]
  L-glutamine + H2O = L-glutamate + NH4(+) [RHEA:15889]
Step 6 of 9: imidazoleglycerol-phosphate dehydratase (EC 4.2.1.19). Genes: hisB (FHU40_000107, A0A7W4Z015)
  D-erythro-1-(imidazol-4-yl)glycerol 3-phosphate = 3-(imidazol-4-yl)-2-oxopropyl phosphate + H2O [RHEA:11040]
Step 7 of 9: histidinol-phosphate transaminase (EC 2.6.1.9). Genes: hisC (FHU40_000108, A0A7W4YYV1)
  L-histidinol phosphate + 2-oxoglutarate = 3-(imidazol-4-yl)-2-oxopropyl phosphate + L-glutamate [RHEA:23744]
Step 8 of 9: histidinol-phosphatase (EC 3.1.3.15). Genes: FHU40_000598 (A0A7W4VSX7)
  L-histidinol phosphate + H2O = L-histidinol + phosphate [RHEA:14465]
Step 9 of 9: histidinol dehydrogenase (EC 1.1.1.23). Genes: hisD (FHU40_000109, A0A7W4YZ48)
  L-histidinol + 2 NAD(+) + H2O = L-histidine + 2 NADH + 3 H(+) [RHEA:20641]

Pathway: L-histidine biosynthesis (amino-acid biosynthesis) in Nocardioides soli.
